Chorismate biosynthesis in Cephaloticoccus capnophilus

Class: Metabolic intermediate biosynthesis. Proteins placed by automatic annotation (unreviewed entries).

Sub-pathway: chorismate from D-erythrose 4-phosphate and phosphoenolpyruvate
Step 1 of 7: 3-deoxy-7-phosphoheptulonate synthase (EC 2.5.1.54). Genes: AXK12_03165 (A0A139SQ83)
  D-erythrose 4-phosphate + phosphoenolpyruvate + H2O = 7-phospho-2-dehydro-3-deoxy-D-arabino-heptonate + phosphate [RHEA:14717]
Step 2 of 7: 3-dehydroquinate synthase (EC 4.2.3.4). Genes: aroB (AXK12_04680, A0A139SNA8)
  7-phospho-2-dehydro-3-deoxy-D-arabino-heptonate = 3-dehydroquinate + phosphate [RHEA:21968]
Step 3 of 7: 3-dehydroquinate dehydratase (EC 4.2.1.10). Genes: aroQ (AXK12_08110, A0A139SHJ4)
  3-dehydroquinate = 3-dehydroshikimate + H2O [RHEA:21096]
Step 4 of 7: shikimate dehydrogenase (NADP(+)) (EC 1.1.1.25). Genes: aroE (AXK12_08125, A0A139SHP5)
  shikimate + NADP(+) = 3-dehydroshikimate + NADPH + H(+) [RHEA:17737]
Step 5 of 7: shikimate kinase (EC 2.7.1.71). Genes: aroK (AXK12_03435, A0A139SPD9)
  shikimate + ATP = 3-phosphoshikimate + ADP + H(+) [RHEA:13121]
Step 6 of 7: 3-phosphoshikimate 1-carboxyvinyltransferase (EC 2.5.1.19). Genes: aroA (AXK12_04410, A0A139SNC0)
  3-phosphoshikimate + phosphoenolpyruvate = 5-O-(1-carboxyvinyl)-3-phosphoshikimate + phosphate [RHEA:21256]
Step 7 of 7: chorismate synthase (EC 4.2.3.5). Genes: aroC (AXK12_02975, A0A139SQB2)
  5-O-(1-carboxyvinyl)-3-phosphoshikimate = chorismate + phosphate [RHEA:21020]
